Pantothenate biosynthesis I

Organism: Cicer arietinum
Source: Plant Reactome R-CAR-1119496; GO: pantothenate biosynthetic process (GO:0015940)

Inferred computationally, by protein orthology, from the curated rice pathway; names of forms and residue numbers follow that pathway's proteins.

Parent pathway: Cofactor biosyntheses

Steps in order:

Step 1: Branched-chain amino acid aminotransferase
Inputs: 2OG + L-Val
Outputs: KIV + L-Glu
Compartment: cytosol
Enzyme or catalyst: branched-chain-amino-acid transaminase, branched-chain-amino-acid:2-oxoglutarate transaminase activity (EC 2.6.1.42)
Where:
  2OG = 2-oxoglutarate(2-)
  L-Val = L-valine zwitterion
  KIV = 3-methyl-2-oxobutanoate
  L-Glu = L-glutamate(1-)
  branched-chain-amino-acid transaminase = any of Ca_02250, Ca_01616
Follows, from another pathway: dihydroxy-acid dehydratase (in Valine biosynthesis)
Next: step 2

Step 2: 3-methyl-2-oxobutanoate hydroxymethyltransferase
Inputs: 5,10-methylene-THF + KIV + H2O
Outputs: 2-dehydropantoate + THF
Compartment: cytosol
Enzyme or catalyst: Ca_17768, 3-methyl-2-oxobutanoate hydroxymethyltransferase activity (EC 2.1.2.11)
Where:
  5,10-methylene-THF = (6R)-5,10-methylenetetrahydrofolic acid
  2-dehydropantoate = 2-dehydropantoic acid
  THF = (6S)-5,6,7,8-tetrahydrofolate(2-)
Next: step 3

Step 3: 2-dehydropantoate 2-reductase
Inputs: 2-dehydropantoate + NADPH + H+
Outputs: L-pantoate + NADP+
Compartment: cytosol
Enzyme or catalyst: Ca_21671, 2-dehydropantoate 2-reductase activity (EC 1.1.1.169)
Where:
  L-pantoate = (R)-pantoate
Next: step 4

Step 4: Pantoate--beta-alanine ligase
Inputs: L-pantoate + b-Ala + ATP
Outputs: PanK + PPi + AMP
Compartment: cytosol
Enzyme or catalyst: Ca_23338, pantoate-beta-alanine ligase activity (EC 6.3.2.1)
Where:
  b-Ala = beta-alanine zwitterion
  PanK = (R)-pantothenate
Leads on, in another pathway, to: Pantothenate kinase (in Pantothenate and coenzyme A biosynthesis III)

Members (5): Ca_01616, Ca_02250, Ca_17768, Ca_21671, Ca_23338